A KEGG organism pathway
Organism: Trichogramma pretiosum (Eukaryotes > Animals > Insects > Hymenoptera)
The steps and any description are KEGG's general ones. This genome's genes are matched to them by orthology.

## Reactions
* 3-Methyl-2-oxobutanoic acid => L-Valine. L-Valine + 2-Oxoglutarate <=> 3-Methyl-2-oxobutanoic acid + L-Glutamate (R01214, EC 2.6.1.42). Catalysed by branched-chain amino acid aminotransferase: Bcat (106650611).
* (S)-3-Methyl-2-oxopentanoic acid => L-Isoleucine. L-Isoleucine + 2-Oxoglutarate <=> (S)-3-Methyl-2-oxopentanoic acid + L-Glutamate (R02199, EC 2.6.1.42). Catalysed by branched-chain amino acid aminotransferase: Bcat.
* L-Leucine <=> 4-Methyl-2-oxopentanoate. L-Leucine + 2-Oxoglutarate <=> 4-Methyl-2-oxopentanoate + L-Glutamate (R01090, EC 2.6.1.42). Catalysed by branched-chain amino acid aminotransferase: Bcat.

Name of this pathway: Valine, leucine and isoleucine biosynthesis - Trichogramma pretiosum
KEGG pathway tpre00290
Class: Metabolism > Amino acid metabolism
